A KEGG organism pathway
Organism: Adlercreutzia hattorii (Prokaryotes > Bacteria > Actinomycetota > Adlercreutzia)
Derived from the reference map by orthology, which does not show that the pathway is active here.

Reaction sequence 1 (genes listed for only part of it)
Step 1: Acetyl-CoA => Pyruvate. 2 Reduced ferredoxin + Acetyl-CoA + CO2 + 2 H+ <=> 2 Oxidized ferredoxin + Pyruvate + CoA (R01196, EC 1.2.7.1, 1.2.7.11). Catalysed by pyruvate ferredoxin oxidoreductase alpha subunit: ADCFC_15710; pyruvate ferredoxin oxidoreductase delta subunit: ADCFC_15720; pyruvate ferredoxin oxidoreductase gamma subunit: ADCFC_15730; 2-oxoglutarate/2-oxoacid ferredoxin oxidoreductase subunit alpha: coaX_2 (ADCFC_12190); 2-oxoglutarate/2-oxoacid ferredoxin oxidoreductase subunit beta: ADCFC_12200; pyruvate-ferredoxin/flavodoxin oxidoreductase: ADCFC_08990. Alternatively: Pyruvate + CoA + Oxidized flavodoxin <=> Acetyl-CoA + CO2 + Reduced flavodoxin (R10866, EC 1.2.8.1). Catalysed by pyruvate-ferredoxin/flavodoxin oxidoreductase: ADCFC_08990.
Step 2: Pyruvate => Phosphoenolpyruvate. ATP + Pyruvate + Orthophosphate <=> AMP + Phosphoenolpyruvate + Diphosphate (R00206, EC 2.7.9.1). Catalysed by pyruvate, orthophosphate dikinase: pyrK (ADCFC_11200).
Step 3: Phosphoenolpyruvate => Oxaloacetate. Reaction R00345. No gene is listed for this step.
Step 4: Oxaloacetate => (S)-Malate. Reaction R00342. No gene is listed for this step.
Step 5: (S)-Malate <=> Fumarate. (S)-Malate <=> Fumarate + H2O (R01082, EC 4.2.1.2). Catalysed by fumarate hydratase subunit alpha: ADCFC_10130; fumarate hydratase subunit beta: ADCFC_10120.
Step 6: Fumarate <=> Succinate. Reaction R02164 or R00402. No gene is listed for this step.
Step 7: Succinate => Succinyl-CoA. Reaction R00405. No gene is listed for this step.
Step 8: Succinyl-CoA => 2-Oxoglutarate. 2 Reduced ferredoxin + Succinyl-CoA + CO2 + 2 H+ <=> 2 Oxidized ferredoxin + 2-Oxoglutarate + CoA (R01197, EC 1.2.7.11, 1.2.7.3). Catalysed by 2-oxoglutarate/2-oxoacid ferredoxin oxidoreductase subunit alpha: coaX_2; 2-oxoglutarate/2-oxoacid ferredoxin oxidoreductase subunit beta: ADCFC_12200; 2-oxoglutarate ferredoxin oxidoreductase subunit delta: dinP (ADCFC_12180); 2-oxoglutarate ferredoxin oxidoreductase subunit gamma: ADCFC_12210.
Step 9: 2-Oxoglutarate => Isocitrate. Isocitrate + NADP+ <=> 2-Oxoglutarate + CO2 + NADPH + H+ (R00267, EC 1.1.1.42). Catalysed by isocitrate dehydrogenase: ADCFC_18450.
Step 10: Isocitrate => cis-Aconitate. Isocitrate <=> cis-Aconitate + H2O (R01900, EC 4.2.1.3). Catalysed by aconitate hydratase A / 2-methylisocitrate dehydratase: ADCFC_04780.
Step 11: cis-Aconitate => Citrate. Citrate <=> cis-Aconitate + H2O (R01325, EC 4.2.1.3). Catalysed by aconitate hydratase A / 2-methylisocitrate dehydratase: ADCFC_04780.
Step 12: Citrate => (3S)-Citryl-CoA. Reaction R01322. No gene is listed for this step.
Step 13: (3S)-Citryl-CoA => Oxaloacetate + Acetyl-CoA. Reaction R00354. No gene is listed for this step.

Further reactions
- Acetyl-CoA => Malonyl-CoA. ATP + Acetyl-CoA + HCO3- <=> ADP + Orthophosphate + Malonyl-CoA (R00742, EC 6.4.1.2). Catalysed by acetyl-CoA carboxylase, biotin carboxylase subunit: arcA_4 (ADCFC_17730).
- Formate + Tetrahydrofolate => 10-Formyltetrahydrofolate. Tetrahydrofolate + Formate + ATP <=> ADP + Orthophosphate + 10-Formyltetrahydrofolate (R00943, EC 6.3.4.3). Catalysed by formate--tetrahydrofolate ligase: rplD (ADCFC_07310).
- 10-Formyltetrahydrofolate => 5,10-Methenyltetrahydrofolate. 5,10-Methenyltetrahydrofolate + H2O <=> 10-Formyltetrahydrofolate + H+ (R01655, EC 3.5.4.9). Catalysed by methylenetetrahydrofolate dehydrogenase (NADP+) / methenyltetrahydrofolate cyclohydrolase: ADCFC_07330.
- 5,10-Methenyltetrahydrofolate => 5,10-Methylenetetrahydrofolate. 5,10-Methylenetetrahydrofolate + NADP+ <=> 5,10-Methenyltetrahydrofolate + NADPH (R01220, EC 1.5.1.5). Catalysed by methylenetetrahydrofolate dehydrogenase (NADP+) / methenyltetrahydrofolate cyclohydrolase: ADCFC_07330.
- 5,10-Methylenetetrahydrofolate => 5-Methyltetrahydrofolate. 5-Methyltetrahydrofolate + NAD+ <=> 5,10-Methylenetetrahydrofolate + NADH + H+ (R07168, EC 1.5.1.54). Catalysed by methylenetetrahydrofolate reductase (NADH): metF (ADCFC_03900).
- Fumarate <=> Succinate. Fumarate + Coenzyme M + Coenzyme B <=> Succinate + Coenzyme M 7-mercaptoheptanoylthreonine-phosphate heterodisulfide (R10660, EC 1.3.4.1). Catalysed by fumarate reductase (CoM/CoB) subunit A: ADCFC_08680, ADCFC_08710.
- Acetyl phosphate <=> Acetate. ATP + Acetate <=> ADP + Acetyl phosphate (R00315, EC 2.7.2.1). Catalysed by acetate kinase: ADCFC_04350, ADCFC_13470.
- Acetate => Acetyl-CoA. ATP + Acetate + CoA <=> AMP + Diphosphate + Acetyl-CoA (R00235, EC 6.2.1.1). Catalysed by acetyl-CoA synthetase: ileS (ADCFC_12160), ADCFC_12230.

Name of this pathway: Carbon fixation pathways in prokaryotes - Adlercreutzia hattorii
KEGG pathway ahat00720
Class: Metabolism > Energy metabolism

Modules complete in this genome
- Phosphate acetyltransferase-acetate kinase pathway, acetyl-CoA => acetate (M00579)
